Transport, Inner Membrane in Ilumatobacter coccineus YM16 304
Subsystem of EMBL GEMs Ilumatobacter coccineus YM16 304, a genome-scale metabolic model of Ilumatobacter coccineus YM16 304. It holds 108 reactions and 54 genes.
The model file names no subsystems; reactions are grouped by the subsystem or pathway that their identifiers have in BiGG, VMH, KEGG or MetaCyc, so a group may be only a fragment of its pathway.

1. 2-Acyl-sn-glycero-3-phosphoethanolamine (n-C12:0) transporter via facilitated diffusion (periplasm) (2AGPE120tipp)
   2-Acyl-sn-glycero-3-phosphoethanolamine (n-C12:0) [periplasm] -> 2-Acyl-sn-glycero-3-phosphoethanolamine (n-C12:0) [cytosol]

2. 2-Acyl-sn-glycero-3-phosphoethanolamine (n-C14:0) transporter via facilitated diffusion (periplasm) (2AGPE140tipp)
   2-Acyl-sn-glycero-3-phosphoethanolamine (n-C14:0) [periplasm] -> 2-Acyl-sn-glycero-3-phosphoethanolamine (n-C14:0) [cytosol]

3. 2-Acyl-sn-glycero-3-phosphoethanolamine (n-C14:1) transporter via facilitated diffusion (periplasm) (2AGPE141tipp)
   2-Acyl-sn-glycero-3-phosphoethanolamine (n-C14:1) [periplasm] -> 2-Acyl-sn-glycero-3-phosphoethanolamine (n-C14:1) [cytosol]

4. 2-Acyl-sn-glycero-3-phosphoethanolamine (n-C16:0) transporter via facilitated diffusion (periplasm) (2AGPE160tipp)
   2-Acyl-sn-glycero-3-phosphoethanolamine (n-C16:0) [periplasm] -> 2-Acyl-sn-glycero-3-phosphoethanolamine (n-C16:0) [cytosol]

5. 2-Acyl-sn-glycero-3-phosphoethanolamine (n-C16:1) transporter via facilitated diffusion (periplasm) (2AGPE161tipp)
   2-Acyl-sn-glycero-3-phosphoethanolamine (n-C16:1) [periplasm] -> 2-Acyl-sn-glycero-3-phosphoethanolamine (n-C16:1) [cytosol]

6. 2-Acyl-sn-glycero-3-phosphoethanolamine (n-C18:0) transporter via facilitated diffusion (periplasm) (2AGPE180tipp)
   2-Acyl-sn-glycero-3-phosphoethanolamine (n-C18:0) [periplasm] -> 2-Acyl-sn-glycero-3-phosphoethanolamine (n-C18:0) [cytosol]

7. 2-Acyl-sn-glycero-3-phosphoethanolamine (n-C18:1) transporter via facilitated diffusion (periplasm) (2AGPE181tipp)
   2-Acyl-sn-glycero-3-phosphoethanolamine (n-C18:1) [periplasm] -> 2-Acyl-sn-glycero-3-phosphoethanolamine (n-C18:1) [cytosol]

8. 2-oxobutanoate transport out via proton symport (periplasm) (2OBUTt2ipp)
   2-Oxobutanoate [cytosol] + H+ [cytosol] -> H+ [periplasm] + 2-Oxobutanoate [periplasm]

9. Na+/Isovalerate symport (periplasm) (3MBt4pp)
   Sodium [periplasm] + 3-Methylbutanoic acid [periplasm] -> Sodium [cytosol] + 3-Methylbutanoic acid [cytosol]

10. 4 hydroxyphenylacetate transport in via proton symport periplasm (4HOXPACt2pp)
   H+ [periplasm] + 4-Hydroxyphenylacetate [periplasm] -> H+ [cytosol] + 4-Hydroxyphenylacetate [cytosol]
   Genes: WP_015443603.1

11. 5-Dehydro-D-gluconate transport via proton symport, reversible (periplasm) (5DGLCNt2rpp)
   5-Dehydro-D-gluconate [periplasm] + H+ [periplasm] <-> 5-Dehydro-D-gluconate [cytosol] + H+ [cytosol]

12. Acetate reversible transport via proton symport (periplasm) (ACt2rpp)
   Acetate [periplasm] + H+ [periplasm] <-> Acetate [cytosol] + H+ [cytosol]

13. D-alanyl-D-alanine (DalaDala) transport via ABC system (periplasm) (ALAALAabcpp)
   ATP [cytosol] + H2O [cytosol] + D-Alanyl-D-alanine [periplasm] -> ADP [cytosol] + D-Alanyl-D-alanine [cytosol] + H+ [cytosol] + Phosphate [cytosol]
   Genes: (WP_015441154.1 and WP_015441734.1 and WP_015442209.1 and WP_015442226.1 and WP_015442228.1) or (WP_015442209.1 and WP_015442226.1 and WP_015442227.1 and WP_015442228.1 and WP_015443153.1)

14. Arsenite transporter via sodium antiport (periplasm) (ASO3t4pp)
   Arsenite [cytosol] + Sodium [periplasm] -> Sodium [cytosol] + Arsenite [periplasm]
   Genes: WP_015441361.1

15. L-aspartate transport via ABC system (periplasm) (ASPabcpp), EC 3.6.3.21
   ATP [cytosol] + H2O [cytosol] + L-Aspartate [periplasm] -> ADP [cytosol] + L-Aspartate [cytosol] + H+ [cytosol] + Phosphate [cytosol]
   Genes: WP_015442476.1 and WP_015442477.1 and WP_041298334.1 and WP_083908594.1

16. Benzyl alcohol transport in via proton symport (periplasm) (BZALCt2pp)
   H+ [periplasm] + Benzyl alcohol [periplasm] -> H+ [cytosol] + Benzyl alcohol [cytosol]

17. Catechol transport via diffusion   periplasm (CATECHOLtpp)
   Catechol [periplasm] <-> Catechol [cytosol]

18. Cellobiose transport via PEPPyr PTS (CELBpts)
   Phosphoenolpyruvate [cytosol] + Cellobiose [extracellular space] -> Pyruvate [cytosol] + 6pgg c [cytosol]

19. L-Cysteinylglycine (Cys-Gly) transport via ABC system (periplasm) (CGLYabcpp)
   ATP [cytosol] + H2O [cytosol] + Cys-Gly [periplasm] -> ADP [cytosol] + Cys-Gly [cytosol] + H+ [cytosol] + Phosphate [cytosol]
   Genes: (WP_015441154.1 and WP_015441734.1 and WP_015442209.1 and WP_015442226.1 and WP_015442228.1) or (WP_015442209.1 and WP_015442226.1 and WP_015442227.1 and WP_015442228.1 and WP_015443153.1)

20. CO2 transporter via diffusion (periplasm) (CO2tpp)
   CO2 [periplasm] <-> CO2 [cytosol]
   Genes: none (spontaneous)

21. Deoxyadenosine transport in via proton symport (periplasm) (DADNt2pp)
   Deoxyadenosine [periplasm] + H+ [periplasm] -> Deoxyadenosine [cytosol] + H+ [cytosol]

22. D-alanine transport in via proton symport (periplasm) (DALAt2pp)
   D-Alanine [periplasm] + H+ [periplasm] -> D-Alanine [cytosol] + H+ [cytosol]

23. Deoxyguanosine transport in via proton symport (periplasm) (DGSNt2pp)
   Deoxyguanosine [periplasm] + H+ [periplasm] -> Deoxyguanosine [cytosol] + H+ [cytosol]

24. Ethanesulfonate transport via ABC system (periplasm) (ETHSO3abcpp)
   ATP [cytosol] + H2O [cytosol] + Ethanesulfonate [periplasm] -> ADP [cytosol] + Ethanesulfonate [cytosol] + H+ [cytosol] + Phosphate [cytosol]

25. Ethanol reversible transport via diffusion (periplasm) (ETOHtrpp)
   Ethanol [periplasm] <-> Ethanol [cytosol]
   Genes: none (spontaneous)

26. Fatty-acid--CoA ligase (isobutanoate transport via vectoral Co-A coupling) (FACOAL40It2pp)
   ATP [cytosol] + CoA [cytosol] + H+ [periplasm] + Isobutyrate [periplasm] -> AMP [cytosol] + H+ [cytosol] + Diphosphate [cytosol] + Isobutyryl-CoA [cytosol]

27. Iron (II) transport via ABC system (GTP) (periplasm) (FE2Gabcpp)
   GTP [cytosol] + H2O [cytosol] + Fe2+ [periplasm] -> Fe2+ [cytosol] + GDP [cytosol] + H+ [cytosol] + Phosphate [cytosol]
   Genes: WP_015441971.1

28. Iron (III) transport via ABC system (GTP) (periplasm) (FE3Gabcpp)
   GTP [cytosol] + H2O [cytosol] + Fe3+ [periplasm] -> Fe3+ [cytosol] + GDP [cytosol] + H+ [cytosol] + Phosphate [cytosol]
   Genes: WP_015441971.1

29. Enterochelin transport2 via ABC system periplasm (FEENTER2tpp)
   ATP [cytosol] + Enterochelin [cytosol] + H2O [cytosol] -> ADP [cytosol] + H+ [cytosol] + Phosphate [cytosol] + Enterochelin [periplasm]
   Genes: WP_015442482.1

30. Enterochelin transport (secretion) (FEENTERtpp)
   Enterochelin [cytosol] + H+ [periplasm] -> H+ [cytosol] + Enterochelin [periplasm]
   Genes: WP_015441147.1

31. Sn-glycerol-3-phosphoglycerol transport via ABC system (periplasm) (G3PGabcpp)
   ATP [cytosol] + H2O [cytosol] + Glycerophosphoglycerol [periplasm] -> ADP [cytosol] + Glycerophosphoglycerol [cytosol] + H+ [cytosol] + Phosphate [cytosol]

32. D-galactose transport in via proton symport (periplasm) (GALt2pp)
   D-Galactose [periplasm] + H+ [periplasm] -> D-Galactose [cytosol] + H+ [cytosol]
   Genes: WP_015443136.1

33. D-glucuronate transport via proton symport, reversible (periplasm) (GLCURt2rpp)
   D-Glucuronate [periplasm] + H+ [periplasm] <-> D-Glucuronate [cytosol] + H+ [cytosol]

34. L-glutamate transport via ABC system (periplasm) (GLUabcpp), EC 3.6.3.21
   ATP [cytosol] + H2O [cytosol] + L-Glutamate [periplasm] -> ADP [cytosol] + L-Glutamate [cytosol] + H+ [cytosol] + Phosphate [cytosol]
   Genes: WP_015442476.1 and WP_015442477.1 and WP_041298334.1 and WP_083908594.1

35. Glycerol-3-phosphate : phosphate antiporter (periplasm) (GLYC3Pt6pp)
   Phosphate [cytosol] + Glycerol 3-phosphate [periplasm] -> Glycerol 3-phosphate [cytosol] + Phosphate [periplasm]

36. Glycerol transport via channel (periplasm) (GLYCtpp)
   Glycerol [cytosol] <-> Glycerol [periplasm]
   Genes: none (spontaneous)

37. Guanosine transport in via proton symport (periplasm) (GSNt2pp)
   Guanosine [periplasm] + H+ [periplasm] -> Guanosine [cytosol] + H+ [cytosol]

38. Guanine transport via diffusion (periplasm) (GUAtpp)
   Guanine [periplasm] <-> Guanine [cytosol]

39. H2O transport via diffusion (periplasm) (H2Otpp)
   H2O [periplasm] <-> H2O [cytosol]
   Genes: WP_015440054.1 (can also be spontaneous)

40. Hydrogen transport diffusion (periplasm) (H2tpp)
   H2 [periplasm] <-> H2 [cytosol]
   Genes: none (spontaneous)

41. 3-hydroxycinnamic acid transport via proton symport, reversible (periplasm) (HCINNMt2rpp)
   3-hydroxycinnamic acid [periplasm] + H+ [periplasm] <-> 3-hydroxycinnamic acid [cytosol] + H+ [cytosol]
   Genes: WP_015440636.1

42. Hexanoate transport via proton symport, reversible (periplasm) (HEXt2rpp)
   H+ [periplasm] + Hexanoate (n-C6:0) [periplasm] <-> H+ [cytosol] + Hexanoate (n-C6:0) [cytosol]

43. Hypoxanthine transport (periplasm) (HYXNtpp)
   Hypoxanthine [periplasm] <-> Hypoxanthine [cytosol]

44. L-isoleucine transport via ABC system (periplasm) (ILEabcpp)
   ATP [cytosol] + H2O [cytosol] + L-Isoleucine [periplasm] -> ADP [cytosol] + H+ [cytosol] + L-Isoleucine [cytosol] + Phosphate [cytosol]
   Genes: (WP_015442476.1 and WP_015442477.1 and WP_041298334.1 and WP_083908594.1) or (WP_015440177.1 and WP_015442636.1 and WP_015442637.1 and WP_015442638.1 and WP_083908187.1)

45. Inosine transport in via proton symport (periplasm) (INSt2pp)
   H+ [periplasm] + Inosine [periplasm] <-> H+ [cytosol] + Inosine [cytosol]

46. Isethionate transport via ABC system (periplasm) (ISETACabcpp)
   ATP [cytosol] + H2O [cytosol] + Isethionic acid [periplasm] -> ADP [cytosol] + H+ [cytosol] + Isethionic acid [cytosol] + Phosphate [cytosol]

47. L-leucine transport via ABC system (periplasm) (LEUabcpp)
   ATP [cytosol] + H2O [cytosol] + L-Leucine [periplasm] -> ADP [cytosol] + H+ [cytosol] + L-Leucine [cytosol] + Phosphate [cytosol]
   Genes: (WP_015440421.1 and WP_015442637.1 and WP_015442638.1 and WP_015443015.1) or (WP_015442476.1 and WP_015442477.1 and WP_041298334.1 and WP_083908594.1) or (WP_015440177.1 and WP_015442636.1 and WP_015442637.1 and WP_015442638.1 and WP_083908187.1) or (WP_015441568.1 and WP_015442036.1 and WP_015442038.1 and WP_041298267.1 and WP_083908349.1)

48. L-lysine transport via ABC system (periplasm) (LYSabcpp), EC 3.6.3.21
   ATP [cytosol] + H2O [cytosol] + L-Lysine [periplasm] -> ADP [cytosol] + H+ [cytosol] + L-Lysine [cytosol] + Phosphate [cytosol]
   Genes: WP_015441194.1 and WP_015441195.1

49. Methanol reversible transport via diffusion (periplasm) (MEOHtrpp)
   Methanol [periplasm] <-> Methanol [cytosol]
   Genes: none (spontaneous)

50. Manganese (Mn+2) transport in via proton symport (periplasm) (MNt2pp)
   H+ [periplasm] + Mn2+ [periplasm] -> H+ [cytosol] + Mn2+ [cytosol]
   Genes: WP_015441653.1 and WP_015441654.1 and WP_015441655.1

51. Methanesulfonate transport via ABC system (periplasm) (MSO3abcpp)
   ATP [cytosol] + H2O [cytosol] + Methanesulfonate [periplasm] -> ADP [cytosol] + H+ [cytosol] + Methanesulfonate [cytosol] + Phosphate [cytosol]

52. Ammonium transport out via K+ antiport (periplasm) (NH4t4pp)
   Potassium [cytosol] + Ammonium [periplasm] -> Ammonium [cytosol] + Potassium [periplasm]
   Genes: WP_015440570.1

53. Oxalate:Formate antiporter (periplasm) (OXFOt4pp)
   Formate [cytosol] + Oxalate [periplasm] <-> Oxalate [cytosol] + Formate [periplasm]
   Genes: WP_083908316.1

54. Phosphatidate transport via ABC system (n-C12:0, periplasm) (PA120abcpp)
   ATP [cytosol] + H2O [cytosol] + 1,2-didodecanoyl-sn-glycerol 3-phosphate [cytosol] -> ADP [cytosol] + H+ [cytosol] + Phosphate [cytosol] + 1,2-didodecanoyl-sn-glycerol 3-phosphate [periplasm]
   Genes: WP_015439824.1

55. Phosphatidate transport via ABC system (n-C14:0, periplasm) (PA140abcpp)
   ATP [cytosol] + H2O [cytosol] + 1,2-ditetradecanoyl-sn-glycerol 3-phosphate [cytosol] -> ADP [cytosol] + H+ [cytosol] + Phosphate [cytosol] + 1,2-ditetradecanoyl-sn-glycerol 3-phosphate [periplasm]
   Genes: WP_015439824.1

56. Phosphatidate transport via ABC system (n-C14:1, periplasm) (PA141abcpp)
   ATP [cytosol] + H2O [cytosol] + 1,2-ditetradec-7-enoyl-sn-glycerol 3-phosphate [cytosol] -> ADP [cytosol] + H+ [cytosol] + Phosphate [cytosol] + 1,2-ditetradec-7-enoyl-sn-glycerol 3-phosphate [periplasm]
   Genes: WP_015439824.1

57. Phosphatidate transport via ABC system (n-C16:0, periplasm) (PA160abcpp)
   ATP [cytosol] + H2O [cytosol] + 1,2-dihexadecanoyl-sn-glycerol 3-phosphate [cytosol] -> ADP [cytosol] + H+ [cytosol] + Phosphate [cytosol] + 1,2-dihexadecanoyl-sn-glycerol 3-phosphate [periplasm]
   Genes: WP_015439824.1

58. Phosphatidate transport via ABC system (n-C16:1, periplasm) (PA161abcpp)
   ATP [cytosol] + H2O [cytosol] + 1,2-dihexadec-9-enoyl-sn-glycerol 3-phosphate [cytosol] -> ADP [cytosol] + H+ [cytosol] + Phosphate [cytosol] + 1,2-dihexadec-9-enoyl-sn-glycerol 3-phosphate [periplasm]
   Genes: WP_015439824.1

59. Phosphatidate transport via ABC system (n-C18:1, periplasm) (PA181abcpp)
   ATP [cytosol] + H2O [cytosol] + 1,2-dioctadec-11-enoyl-sn-glycerol 3-phosphate [cytosol] -> ADP [cytosol] + H+ [cytosol] + Phosphate [cytosol] + 1,2-dioctadec-11-enoyl-sn-glycerol 3-phosphate [periplasm]
   Genes: WP_015439824.1

60. Phosphatidylethanolamine transport via ABC system (n-C12:0, periplasm) (PE120abcpp)
   ATP [cytosol] + H2O [cytosol] + Phosphatidylethanolamine (didodecanoyl, n-C12:0) [cytosol] -> ADP [cytosol] + H+ [cytosol] + Phosphate [cytosol] + Phosphatidylethanolamine (didodecanoyl, n-C12:0) [periplasm]
   Genes: WP_015439824.1 or WP_015440759.1

61. Phosphatidylethanolamine transport via ABC system (n-C14:0, periplasm) (PE140abcpp)
   ATP [cytosol] + H2O [cytosol] + Phosphatidylethanolamine (ditetradecanoyl, n-C14:0) [cytosol] -> ADP [cytosol] + H+ [cytosol] + Phosphate [cytosol] + Phosphatidylethanolamine (ditetradecanoyl, n-C14:0) [periplasm]
   Genes: WP_015439824.1

62. Phosphatidylethanolamine transport via ABC system (n-C14:1, periplasm) (PE141abcpp)
   ATP [cytosol] + H2O [cytosol] + Phosphatidylethanolamine (ditetradec-7-enoyl, n-C14:1) [cytosol] -> ADP [cytosol] + H+ [cytosol] + Phosphate [cytosol] + Phosphatidylethanolamine (ditetradec-7-enoyl, n-C14:1) [periplasm]
   Genes: WP_015439824.1

63. Phosphatidylethanolamine transport via ABC system (n-C16:0, periplasm) (PE160abcpp)
   ATP [cytosol] + H2O [cytosol] + Phosphatidylethanolamine (dihexadecanoyl, n-C16:0) [cytosol] -> ADP [cytosol] + H+ [cytosol] + Phosphate [cytosol] + Phosphatidylethanolamine (dihexadecanoyl, n-C16:0) [periplasm]
   Genes: WP_015439824.1 or WP_015440759.1

64. Phosphatidylethanolamine transport via ABC system (n-C16:1, periplasm) (PE161abcpp)
   ATP [cytosol] + H2O [cytosol] + Phosphatidylethanolamine (dihexadec-9enoyl, n-C16:1) [cytosol] -> ADP [cytosol] + H+ [cytosol] + Phosphate [cytosol] + Phosphatidylethanolamine (dihexadec-9enoyl, n-C16:1) [periplasm]
   Genes: WP_015439824.1 or WP_015440759.1

65. Phosphatidylethanolamine transport via ABC system (n-C18:0, periplasm) (PE180abcpp)
   ATP [cytosol] + H2O [cytosol] + Phosphatidylethanolamine (dioctadecanoyl, n-C18:0) [cytosol] -> ADP [cytosol] + H+ [cytosol] + Phosphate [cytosol] + Phosphatidylethanolamine (dioctadecanoyl, n-C18:0) [periplasm]
   Genes: WP_015439824.1 or WP_015440759.1

66. Phosphatidylethanolamine transport via ABC system (n-C18:1, periplasm) (PE181abcpp)
   ATP [cytosol] + H2O [cytosol] + Phosphatidylethanolamine (dioctadec-11-enoyl, n-C18:1) [cytosol] -> ADP [cytosol] + H+ [cytosol] + Phosphate [cytosol] + Phosphatidylethanolamine (dioctadec-11-enoyl, n-C18:1) [periplasm]
   Genes: WP_015439824.1 or WP_015440759.1

67. Phosphatidylglycerol transport via ABC system (n-C12:0, periplasm) (PG120abcpp)
   ATP [cytosol] + H2O [cytosol] + Phosphatidylglycerol (didodecanoyl, n-C12:0) [cytosol] -> ADP [cytosol] + H+ [cytosol] + Phosphate [cytosol] + Phosphatidylglycerol (didodecanoyl, n-C12:0) [periplasm]
   Genes: WP_015439824.1

68. Phosphatidylglycerol transport via ABC system (n-C14:0, periplasm) (PG140abcpp)
   ATP [cytosol] + H2O [cytosol] + Phosphatidylglycerol (ditetradecanoyl, n-C14:0) [cytosol] -> ADP [cytosol] + H+ [cytosol] + Phosphate [cytosol] + Phosphatidylglycerol (ditetradecanoyl, n-C14:0) [periplasm]
   Genes: WP_015439824.1

69. Phosphatidylglycerol transport via ABC system (n-C14:1, periplasm) (PG141abcpp)
   ATP [cytosol] + H2O [cytosol] + Phosphatidylglycerol (ditetradec-7-enoyl, n-C14:1) [cytosol] -> ADP [cytosol] + H+ [cytosol] + Phosphate [cytosol] + Phosphatidylglycerol (ditetradec-7-enoyl, n-C14:1) [periplasm]
   Genes: WP_015439824.1

70. Phosphatidylglycerol transport via ABC system (n-C16:0, periplasm) (PG160abcpp)
   ATP [cytosol] + H2O [cytosol] + Phosphatidylglycerol (dihexadecanoyl, n-C16:0) [cytosol] -> ADP [cytosol] + H+ [cytosol] + Phosphate [cytosol] + Phosphatidylglycerol (dihexadecanoyl, n-C16:0) [periplasm]
   Genes: WP_015439824.1

71. Phosphatidylglycerol transport via ABC system (n-C16:1, periplasm) (PG161abcpp)
   ATP [cytosol] + H2O [cytosol] + Phosphatidylglycerol (dihexadec-9-enoyl, n-C16:1) [cytosol] -> ADP [cytosol] + H+ [cytosol] + Phosphate [cytosol] + Phosphatidylglycerol (dihexadec-9-enoyl, n-C16:1) [periplasm]
   Genes: WP_015439824.1

72. Phosphatidylglycerol transport via ABC system (n-C18:0, periplasm) (PG180abcpp)
   ATP [cytosol] + H2O [cytosol] + Phosphatidylglycerol (dioctadecanoyl, n-C18:0) [cytosol] -> ADP [cytosol] + H+ [cytosol] + Phosphate [cytosol] + Phosphatidylglycerol (dioctadecanoyl, n-C18:0) [periplasm]
   Genes: WP_015439824.1

73. Phosphatidylglycerol transport via ABC system (n-C18:1, periplasm) (PG181abcpp)
   ATP [cytosol] + H2O [cytosol] + Phosphatidylglycerol (dioctadec-11-enoyl, n-C18:1) [cytosol] -> ADP [cytosol] + H+ [cytosol] + Phosphate [cytosol] + Phosphatidylglycerol (dioctadec-11-enoyl, n-C18:1) [periplasm]
   Genes: WP_015439824.1

74. Phosphatidylglycerophosphate transport via ABC system (n-C12:0, periplasm) (PGP120abcpp)
   ATP [cytosol] + H2O [cytosol] + Phosphatidylglycerophosphate (didodecanoyl, n-C12:0) [cytosol] -> ADP [cytosol] + H+ [cytosol] + Phosphate [cytosol] + Phosphatidylglycerophosphate (didodecanoyl, n-C12:0) [periplasm]
   Genes: WP_015439824.1 or WP_015440759.1

75. Phosphatidylglycerophosphate transport via ABC system (n-C14:0, periplasm) (PGP140abcpp)
   ATP [cytosol] + H2O [cytosol] + Phosphatidylglycerophosphate (ditetradecanoyl, n-C14:0) [cytosol] -> ADP [cytosol] + H+ [cytosol] + Phosphate [cytosol] + Phosphatidylglycerophosphate (ditetradecanoyl, n-C14:0) [periplasm]
   Genes: WP_015439824.1

76. Phosphatidylglycerophosphate transport via ABC system (n-C14:1, periplasm) (PGP141abcpp)
   ATP [cytosol] + H2O [cytosol] + Phosphatidylglycerophosphate (ditetradec-7-enoyl, n-C14:1) [cytosol] -> ADP [cytosol] + H+ [cytosol] + Phosphate [cytosol] + Phosphatidylglycerophosphate (ditetradec-7-enoyl, n-C14:1) [periplasm]
   Genes: WP_015439824.1

77. Phosphatidylglycerophosphate transport via ABC system (n-C16:0, periplasm) (PGP160abcpp)
   ATP [cytosol] + H2O [cytosol] + Phosphatidylglycerophosphate (dihexadecanoyl, n-C16:0) [cytosol] -> ADP [cytosol] + H+ [cytosol] + Phosphate [cytosol] + Phosphatidylglycerophosphate (dihexadecanoyl, n-C16:0) [periplasm]
   Genes: WP_015439824.1 or WP_015440759.1

78. Phosphatidylglycerophosphate transport via ABC system (n-C16:1, periplasm) (PGP161abcpp)
   ATP [cytosol] + H2O [cytosol] + Phosphatidylglycerophosphate (dihexadec-9-enoyl, n-C16:1) [cytosol] -> ADP [cytosol] + H+ [cytosol] + Phosphate [cytosol] + Phosphatidylglycerophosphate (dihexadec-9-enoyl, n-C16:1) [periplasm]
   Genes: WP_015439824.1 or WP_015440759.1

79. Phosphatidylglycerophosphate transport via ABC system (n-C18:0, periplasm) (PGP180abcpp)
   ATP [cytosol] + H2O [cytosol] + Phosphatidylglycerophosphate (dioctadecanoyl, n-C18:0) [cytosol] -> ADP [cytosol] + H+ [cytosol] + Phosphate [cytosol] + Phosphatidylglycerophosphate (dioctadecanoyl, n-C18:0) [periplasm]
   Genes: WP_015439824.1 or WP_015440759.1

80. Phosphatidylglycerophosphate transport via ABC system (n-C18:1, periplasm) (PGP181abcpp)
   ATP [cytosol] + H2O [cytosol] + Phosphatidylglycerophosphate (dioctadec-11-enoyl, n-C18:1) [cytosol] -> ADP [cytosol] + H+ [cytosol] + Phosphate [cytosol] + Phosphatidylglycerophosphate (dioctadec-11-enoyl, n-C18:1) [periplasm]
   Genes: WP_015439824.1 or WP_015440759.1

81. Inorganic diphosphatase (one proton translocation) (periplasm) (PPA_1pp), EC 3.6.1.1
   H2O [cytosol] + Diphosphate [cytosol] -> 2 Phosphate [cytosol] + H+ [periplasm]
   Genes: WP_015440307.1

82. H+/Propionate symporter (periplasm) (PPAt2pp)
   H+ [periplasm] + Propionate (n-C3:0) [periplasm] -> H+ [cytosol] + Propionate (n-C3:0) [cytosol]

83. Propanol transport in via proton symport (periplasm) (PPOHt2pp)
   H+ [periplasm] + 1-Propanol [periplasm] -> H+ [cytosol] + 1-Propanol [cytosol]

84. L-proline transport via ABC system (periplasm) (PROabcpp)
   ATP [cytosol] + H2O [cytosol] + L-Proline [periplasm] -> ADP [cytosol] + H+ [cytosol] + Phosphate [cytosol] + L-Proline [cytosol]
   Genes: (WP_015442476.1 and WP_015442477.1 and WP_041298334.1 and WP_083908594.1) or (WP_015441568.1 and WP_015442036.1 and WP_015442038.1 and WP_041298267.1 and WP_083908349.1)

85. L-proline reversible transport via proton symport (periplasm) (PROt2rpp)
   H+ [periplasm] + L-Proline [periplasm] <-> H+ [cytosol] + L-Proline [cytosol]

86. L-Prolinylglycine (Pro-Gly) transport via ABC system (periplasm) (PROGLYabcpp)
   ATP [cytosol] + H2O [cytosol] + L-Prolinylglycine [periplasm] -> ADP [cytosol] + H+ [cytosol] + Phosphate [cytosol] + L-Prolinylglycine [cytosol]
   Genes: (WP_015441154.1 and WP_015441734.1 and WP_015442209.1 and WP_015442226.1 and WP_015442228.1) or (WP_015442209.1 and WP_015442226.1 and WP_015442227.1 and WP_015442228.1 and WP_015443153.1)

87. Pyruvate transport via sodium symport (PYRt4pp)
   Sodium [periplasm] + Pyruvate [periplasm] -> Sodium [cytosol] + Pyruvate [cytosol]

88. D-ribose transport via ABC system (periplasm) (RIBabcpp), EC 3.6.3.17
   ATP [cytosol] + H2O [cytosol] + D-Ribose [periplasm] -> ADP [cytosol] + H+ [cytosol] + Phosphate [cytosol] + D-Ribose [cytosol]
   Genes: WP_015443584.1

89. Salmochelin S4 transport via ABC system periplasm (SALCHS4abcpp)
   ATP [cytosol] + H2O [cytosol] + Salmochelin-S4 [cytosol] -> ADP [cytosol] + H+ [cytosol] + Phosphate [cytosol] + Salmochelin-S4 [periplasm]
   Genes: WP_015442482.1

90. Spermidine transport out via proton antiport (periplasm) (SPMDt3pp)
   Spermidine [cytosol] + H+ [periplasm] -> H+ [cytosol] + Spermidine [periplasm]

91. Sulfoacetate transport via ABC system (periplasm) (SULFACabcpp)
   ATP [cytosol] + H2O [cytosol] + Sulfoacetate [periplasm] -> ADP [cytosol] + H+ [cytosol] + Phosphate [cytosol] + Sulfoacetate [cytosol]

92. D Tartrate facilitated transport periplasm (TARTRDtpp)
   D-tartrate [periplasm] <-> D-tartrate [cytosol]

93. Taurine transport via ABC system (periplasm) (TAURabcpp), EC 3.6.3.36
   ATP [cytosol] + H2O [cytosol] + Taurine [periplasm] -> ADP [cytosol] + H+ [cytosol] + Phosphate [cytosol] + Taurine [cytosol]

94. Thiamine transport via ABC system (periplasm) (THMabcpp)
   ATP [cytosol] + H2O [cytosol] + Thiamin [periplasm] -> ADP [cytosol] + H+ [cytosol] + Phosphate [cytosol] + Thiamin [cytosol]
   Genes: WP_015440521.1 and WP_015440736.1 and WP_015440737.1

95. Toluene transport via diffusion (TOLtpp)
   Toluene [periplasm] <-> Toluene [cytosol]

96. L-valine transport via ABC system (periplasm) (VALabcpp)
   ATP [cytosol] + H2O [cytosol] + L-Valine [periplasm] -> ADP [cytosol] + H+ [cytosol] + Phosphate [cytosol] + L-Valine [cytosol]
   Genes: (WP_015442476.1 and WP_015442477.1 and WP_041298334.1 and WP_083908594.1) or (WP_015440177.1 and WP_015442636.1 and WP_015442637.1 and WP_015442638.1 and WP_083908187.1)

97. Xanthosine transport via proton symport (periplasm) (XTSNt2rpp)
   H+ [periplasm] + Xanthosine [periplasm] <-> H+ [cytosol] + Xanthosine [cytosol]

98. L-xylulose transport in via proton symport (periplasm) (XYLUt2pp)
   H+ [periplasm] + L-Xylulose [periplasm] -> H+ [cytosol] + L-Xylulose [cytosol]

99. Arsenate reversible transport via symport (periplasm) (ASO4rt2rpp)
   H+ [periplasm] + Arsenate [periplasm] <-> Arsenate [cytosol] + H+ [cytosol]

100. Arsenate transporter via sodium antiport (periplasm) (ASO4t4pp)
   Arsenate [cytosol] + Sodium [periplasm] -> Sodium [cytosol] + Arsenate [periplasm]
   Genes: WP_015441361.1

101. L-cysteine uptake via ABC system (periplasm) (CYSabcpp), EC 3.6.3.21
   ATP [cytosol] + H2O [cytosol] + L-Cysteine [periplasm] -> ADP [cytosol] + L-Cysteine [cytosol] + H+ [cytosol] + Phosphate [cytosol]

102. L-cysteine export via facilitated transport (CYStpp)
   L-Cysteine [cytosol] -> L-Cysteine [periplasm]
   Genes: WP_041297934.1 or WP_041298337.1

103. D-arabinose transport via proton symport (periplasm) (DARBt2rpp)
   H+ [periplasm] + D Arabinose [periplasm] -> H+ [cytosol] + D Arabinose [cytosol]

104. D-arabinose transport via proton antiport (periplasm) (DARBt3ipp)
   H+ [periplasm] + D Arabinose [cytosol] -> H+ [cytosol] + D Arabinose [periplasm]
   Genes: WP_041298497.1

105. Glutathione export via ABC system (cytoplasm to periplasm) (GTHRDabc2pp)
   ATP [cytosol] + Reduced glutathione [cytosol] + H2O [cytosol] -> ADP [cytosol] + H+ [cytosol] + Phosphate [cytosol] + Reduced glutathione [periplasm]
   Genes: WP_083908346.1

106. Reduced glutathione via ABC system (periplasm) (GTHRDabcpp)
   ATP [cytosol] + H2O [cytosol] + Reduced glutathione [periplasm] -> ADP [cytosol] + Reduced glutathione [cytosol] + H+ [cytosol] + Phosphate [cytosol]
   Genes: (WP_015442206.1 and WP_015442228.1 and WP_015442229.1 and WP_083908368.1) or (WP_015442227.1 and WP_015442228.1 and WP_015442229.1 and WP_083908368.1) or (WP_015442228.1 and WP_015442229.1 and WP_083908368.1 and WP_083908579.1)

107. L-threonine efflux transport via proton antiport (periplasm) (THRt2pp)
   L-Threonine [cytosol] + H+ [periplasm] -> H+ [cytosol] + L-Threonine [periplasm]
   Genes: WP_015442460.1

108. L-threonine reversible transport via proton symport (periplasm) (THRt2rpp)
   H+ [periplasm] + L-Threonine [periplasm] <-> H+ [cytosol] + L-Threonine [cytosol]

Genes: WP_015443603.1, WP_015441154.1, WP_015441734.1, WP_015442209.1, WP_015442226.1, WP_015442228.1, WP_015442227.1, WP_015443153.1, WP_015441361.1, WP_015442476.1, WP_015442477.1, WP_041298334.1, WP_083908594.1, WP_041297934.1, WP_041298337.1, WP_041298497.1, WP_015441971.1, WP_015442482.1, WP_015441147.1, WP_015443136.1, WP_083908346.1, WP_015442206.1, WP_015442229.1, WP_083908368.1, WP_083908579.1, WP_015440054.1, WP_015440636.1, WP_015440177.1, WP_015442636.1, WP_015442637.1, WP_015442638.1, WP_083908187.1, WP_015440421.1, WP_015443015.1, WP_015441568.1, WP_015442036.1, WP_015442038.1, WP_041298267.1, WP_083908349.1, WP_015441194.1, WP_015441195.1, WP_015441653.1, WP_015441654.1, WP_015441655.1, WP_015440570.1, WP_083908316.1, WP_015439824.1, WP_015440759.1, WP_015440307.1, WP_015443584.1, WP_015440521.1, WP_015440736.1, WP_015440737.1, WP_015442460.1